L-lysine biosynthesis via AAA pathway in Phaeomoniella chlamydospora

Class: Amino-acid biosynthesis. Proteins placed by automatic annotation (unreviewed entries).

Sub-pathway: L-alpha-aminoadipate from 2-oxoglutarate
Step 1 of 5: homocitrate synthase (EC 2.3.3.14). Genes: UCRPC4_g00311 (A0A0G2F270)
  acetyl-CoA + 2-oxoglutarate + H2O = (2R)-homocitrate + CoA + H(+) [RHEA:12929]
Step 3 of 5: homoaconitate hydratase (EC 4.2.1.36). Genes: UCRPC4_g02463 (A0A0G2GLL3)
  (2R,3S)-homoisocitrate = cis-homoaconitate + H2O [RHEA:15485]

Sub-pathway: L-lysine from L-alpha-aminoadipate (fungal route)
Step 1 of 3: L-2-aminoadipate reductase (EC 1.2.1.95); L-aminoadipate-semialdehyde dehydrogenase (EC 1.2.1.31). Genes: UCRPC4_g00295 (A0A0G2F3M6)
  (S)-2-amino-6-oxohexanoate + AMP + diphosphate + NADP(+) = L-2-aminoadipate + NADPH + ATP + H(+) [RHEA:46936]
  (S)-2-amino-6-oxohexanoate + NADP(+) + H2O = L-2-aminoadipate + NADPH + 2 H(+) [RHEA:12304]
  (S)-2-amino-6-oxohexanoate + NAD(+) + H2O = L-2-aminoadipate + NADH + 2 H(+) [RHEA:12308]
Step 3 of 3: saccharopine dehydrogenase (NAD(+), L-lysine-forming) (EC 1.5.1.7). Genes: UCRPC4_g01678 (A0A0G2ES72)
  L-saccharopine + NAD(+) + H2O = L-lysine + 2-oxoglutarate + NADH + H(+) [RHEA:12440]
